Carbohydrate-active enzymes of one genome, by CAZy family (JGI protein ids).
Glycoside Hydrolases (GH) in 109 proteins; GlycosylTransferases (GT) in 145 proteins; Polysaccharide Lyases (PL) in 8 proteins; Carbohydrate Esterases (CE) in 29 proteins; Auxiliary Activitys (AA) in 14 proteins; Carbohydrate-Binding Modules (CBM) in 39 proteins

GH3 (6): 6071; 6070; 6059; 11272; 7171; 6716
GH5 (6): 8953; 3990; 1522; 10118; 7802; 4851
GH8 (1): 6123
GH9 (4): 6997; 5532; 13318; 458
GH12 (1): 9591
GH13 (2): 11856; 2948
GH13+GH133 (2): 10158; 10157
GH15 (3): 8475; 1428; 1900
GH16 (6): 10189; 11841; 2784; 983; 5956; 10282
GH17 (3): 2475; 11313; 4411
GH17+GT50 (1): 1455
GH18 (9): 3855; 4929; 5523; 5524; 3455; 6483; 311; 5610; 9289
GH18+CBM19 (1): 11254
GH18+CBM5+CBM5 (1): 7722
GH20 (4): 1982; 9806; 3354; 856
GH25 (1): 8008
GH27 (2): 9282; 9779
GH28 (3): 5111; 4961; 3486
GH29 (1): 12487
GH31 (5): 4722; 12301; 2215; 2176; 4196
GH35 (2): 7959; 12779
GH36 (3): 10512; 3664; 8741
GH37 (5): 802; 180; 11663; 667; 6938
GH38 (3): 6924; 9680; 9679
GH43 (1): 278
GH43+CBM91 (1): 5999
GH46 (3): 5820; 5819; 8383
GH47 (6): 1229; 1228; 3963; 9215; 2753; 2644
GH51 (2): 10526; 10276
GH63 (1): 2232
GH72+CBM43 (2): 5749; 2016
GH79 (1): 7459
GH81 (1): 10947
GH105 (3): 609; 608; 607
GH125 (1): 9958
GHnc (8): 7175; 3556; 3557; 5351; 5350; 5134; 13355; 2449
GT1 (10): 12506; 2807; 83; 7132; 4273; 7131; 3195; 12500; 3905; 3197
GT2 (30): 779; 9209; 10382; 10278; 5584; 8558; 11102; 7181; 7650; 7015; 12810; 186; 3625; 5422; 9570; 6338; 1317; 6744; 6336; 8705; 7785; 11940; 2940; 6335; 620; 4153; 2722; 10502; 7786; 3270
GT3 (3): 4040; 4038; 4039
GT4 (7): 4574; 12261; 90; 44; 7134; 12745; 6876
GT8 (3): 11513; 2733; 1048
GT10 (2): 2737; 1310
GT15 (16): 1409; 1697; 9417; 6549; 9623; 1678; 8789; 46; 9621; 915; 9622; 6550; 8081; 8075; 1696; 8386
GT20 (8): 10067; 2720; 8538; 2719; 9776; 1387; 4323; 2721
GT21 (1): 11205
GT22 (5): 579; 8590; 9906; 6689; 11404
GT24 (3): 8911; 8910; 8909
GT31 (1): 10797
GT32 (2): 7924; 7925
GT33 (1): 7834
GT34 (3): 7830; 10763; 353
GT39 (8): 6396; 7599; 11892; 13111; 2097; 10714; 12417; 6395
GT41 (1): 10127
GT47 (1): 5636
GT48 (3): 8136; 8550; 1123
GT49 (11): 8795; 5737; 10241; 7119; 12222; 7066; 8679; 4888; 4504; 890; 6973
GT57 (2): 2638; 308
GT58 (1): 8450
GT59 (1): 2328
GT62 (5): 1355; 461; 8111; 7417; 9303
GT64 (1): 7549
GT66 (1): 10399
GT69 (1): 8247
GT71 (4): 6374; 6899; 11089; 6900
GT76 (1): 9785
GT77 (4): 2270; 11720; 7878; 12007
GT139 (1): 7937
GTnc (3): 8688; 6508; 12211
PL14 (6): 5600; 10823; 4075; 1053; 11474; 1052
PL38 (2): 2234; 5763
CE4 (17): 2150; 10956; 12204; 3653; 442; 3345; 12791; 10540; 11835; 5406; 8370; 6814; 6879; 6816; 4425; 580; 4265
CE8 (2): 3487; 1892
CE9 (1): 1889
CE16 (4): 10628; 7697; 13129; 6299
CEnc (4): 6013; 8532; 12018; 13372
CEnc+CBM108 (1): 451
AA1 (7): 11737; 4452; 10223; 1087; 9941; 6957; 12213
AA5 (1): 3237
AA6 (6): 11952; 12350; 12148; 2561; 5437; 3288
CBM1+GH45 (1): 11476
CBM12 (2): 1665; 10047
CBM13 (17): 1346; 9697; 9260; 9373; 2838; 9041; 5703; 9374; 9259; 1338; 280; 9187; 9188; 1000; 9189; 61; 7166
CBM13+CBM13+CBM13+CBM13+CBM13 (1): 878
CBM21 (5): 3178; 7257; 5549; 3179; 3926
CBM48 (2): 11469; 11470
CBM48+GH13 (1): 6836
CBM50+CBM50 (4): 9533; 5248; 9532; 8962

Together, these records describe Lichtheimia corymbifera JMRC:FSU:9682 (Liccor1).